# Pantothenate and CoA biosynthesis - Tenacibaculum dicentrarchi
KEGG pathway tdi00770
Organism: Tenacibaculum dicentrarchi (Prokaryotes > Bacteria > Bacteroidota > Tenacibaculum)
Derived from the reference map by orthology, which does not show that the pathway is active here.
Class: Metabolism > Metabolism of cofactors and vitamins

Coenzyme A biosynthesis, pantothenate => CoA (module M00120, complete in this genome)
1) Pantothenate => D-4'-Phosphopantothenate. ATP + Pantothenate <=> ADP + D-4'-Phosphopantothenate (R03018, EC 2.7.1.33). Catalysed by type III pantothenate kinase: AUW17_10240.
2) D-4'-Phosphopantothenate => (R)-4'-Phosphopantothenoyl-L-cysteine. CTP + D-4'-Phosphopantothenate + L-Cysteine <=> CMP + Diphosphate + (R)-4'-Phosphopantothenoyl-L-cysteine (R04231, EC 6.3.2.5). Catalysed by phosphopantothenoylcysteine decarboxylase / phosphopantothenate---cysteine ligase: AUW17_07570.
3) (R)-4'-Phosphopantothenoyl-L-cysteine => Pantetheine 4'-phosphate. (R)-4'-Phosphopantothenoyl-L-cysteine <=> Pantetheine 4'-phosphate + CO2 (R03269, EC 4.1.1.36). Catalysed by phosphopantothenoylcysteine decarboxylase / phosphopantothenate---cysteine ligase: AUW17_07570.
4) Pantetheine 4'-phosphate <=> Dephospho-CoA. ATP + Pantetheine 4'-phosphate <=> Diphosphate + Dephospho-CoA (R03035, EC 2.7.7.3). Catalysed by pantetheine-phosphate adenylyltransferase: AUW17_07110.
5) Dephospho-CoA => CoA. ATP + Dephospho-CoA <=> ADP + CoA (R00130, EC 2.7.1.24). Catalysed by dephospho-CoA kinase: AUW17_04300.

Pantothenate biosynthesis, valine/L-aspartate => pantothenate (module M00119, partly present)
1) L-Valine <=> 3-Methyl-2-oxobutanoic acid. L-Valine + 2-Oxoglutarate <=> 3-Methyl-2-oxobutanoic acid + L-Glutamate (R01214, EC 2.6.1.42). Catalysed by branched-chain amino acid aminotransferase: AUW17_03310, AUW17_10495.
2) 3-Methyl-2-oxobutanoic acid => 2-Dehydropantoate. 5,10-Methylenetetrahydrofolate + 3-Methyl-2-oxobutanoic acid + H2O <=> Tetrahydrofolate + 2-Dehydropantoate (R01226, EC 2.1.2.11). Catalysed by 3-methyl-2-oxobutanoate hydroxymethyltransferase: AUW17_01240.
3) 2-Dehydropantoate <=> (R)-Pantoate. Reaction R02472. No gene is listed for this step.
4) New starting compound: L-Aspartate => beta-Alanine. L-Aspartate <=> beta-Alanine + CO2 (R00489, EC 4.1.1.11). Catalysed by aspartate 1-decarboxylase: AUW17_11575.
5) (R)-Pantoate + beta-Alanine => Pantothenate. ATP + (R)-Pantoate + beta-Alanine <=> AMP + Diphosphate + Pantothenate (R02473, EC 6.3.2.1). Catalysed by pantoate--beta-alanine ligase: AUW17_11580.

Further reactions
3-Aminopropanal => beta-Alanine. 3-Aminopropanal + NAD+ + H2O <=> beta-Alanine + NADH + H+ (R00904, EC 1.2.1.3). Catalysed by aldehyde dehydrogenase (NAD+): AUW17_01310.
CoA + Apo-[acyl-carrier protein] => Acyl-carrier protein + Adenosine 3',5'-bisphosphate. CoA + Apo-[acyl-carrier protein] <=> Adenosine 3',5'-bisphosphate + Acyl-carrier protein (R01625, EC 2.7.8.-). Catalysed by 4'-phosphopantetheinyl transferase: AUW17_11530.
Acyl-carrier protein => Pantetheine 4'-phosphate + Apo-[acyl-carrier protein]. Acyl-carrier protein + H2O <=> Pantetheine 4'-phosphate + Apo-[acyl-carrier protein] (R01623, EC 3.1.4.14). Catalysed by acyl carrier protein phosphodiesterase: AUW17_04490.
Pyruvate => (S)-2-Acetolactate. (S)-2-Acetolactate + CO2 <=> 2 Pyruvate (R00226, EC 2.2.1.6). Catalysed by acetolactate synthase I/II/III large subunit: AUW17_05670; acetolactate synthase I/III small subunit: AUW17_05675.
(S)-2-Acetolactate => (R)-2,3-Dihydroxy-3-methylbutanoate. (R)-2,3-Dihydroxy-3-methylbutanoate + NADP+ <=> (S)-2-Acetolactate + NADPH + H+ (R04439, EC 1.1.1.86). Catalysed by ketol-acid reductoisomerase: AUW17_05680.
(R)-2,3-Dihydroxy-3-methylbutanoate => 3-Methyl-2-oxobutanoic acid. (R)-2,3-Dihydroxy-3-methylbutanoate <=> 3-Methyl-2-oxobutanoic acid + H2O (R04441, EC 4.2.1.9). Catalysed by dihydroxy-acid dehydratase: AUW17_05665.
Pantetheine => Pantetheine 4'-phosphate. ATP + Pantetheine <=> ADP + Pantetheine 4'-phosphate (R02971, EC 2.7.1.33). Catalysed by type III pantothenate kinase: AUW17_10240.
N-((R)-Pantothenoyl)-L-cysteine => (R)-4'-Phosphopantothenoyl-L-cysteine. ATP + N-((R)-Pantothenoyl)-L-cysteine <=> ADP + (R)-4'-Phosphopantothenoyl-L-cysteine (R04391, EC 2.7.1.33). Catalysed by type III pantothenate kinase: AUW17_10240.

Modules complete in this genome
Valine/isoleucine biosynthesis, pyruvate => valine / 2-oxobutanoate => isoleucine (M00019)
Coenzyme A biosynthesis, pantothenate => CoA (M00120)
